# Protein biosynthesis > ribosome biogenesis > large ribosomal subunit (LSU) > LSU processome > pre-60S ribosomal subunit nuclear assembly > assembly factor (NOP4)

Organism: Brassica oleracea
Source: MapMan bin assignment (PLAZA 5.0)

Genes assigned to this bin (1):
- BolC8t51714H

Identifier: 17.1.2.2.1.2
Parent bin: Protein biosynthesis > ribosome biogenesis > large ribosomal subunit (LSU) > LSU processome > pre-60S ribosomal subunit nuclear assembly
